Glutamate metabolism in Enterobacter cloacae ERR2221194
Subsystem of AGORA2 Enterobacter cloacae ERR2221194, a genome-scale metabolic model of Enterobacter cloacae ERR2221194, version 2.01. It holds 9 reactions and 9 genes.

1. glutamate racemase (GLUR), EC 5.1.1.3
   D-Glutamate ⇌ L-glutamate  (cytosol)
   Genes: ERR2221194.contigs.RAST.CDS.1452

2. 4-aminobutyrate transaminase (ABTAr), EC 2.6.1.19
   4-Aminobutanoate + 2-Oxoglutarate ⇌ L-glutamate + Succinic semialdehyde  (cytosol)
   Genes: ERR2221194.contigs.RAST.CDS.4563

3. L-Alanine Transaminase (ALATA_L), EC 2.6.1.2
   2-Oxoglutarate + L-alanine ⇌ L-glutamate + Pyruvate  (cytosol)

4. Glutamine Synthetase (GLNS), EC 6.3.1.2
   ATP + L-glutamate + Ammonium → ADP + L-glutamine + H+ + phosphate  (cytosol)
   Genes: ERR2221194.contigs.RAST.CDS.1544

5. glutaminase (GLUN), EC 1.4.1.13, 1.4.7.1, 3.5.1.2, 3.5.1.38, 4.3.3.6, 6.3.4.2, 6.3.5.2, 6.3.5.4, 6.3.5.5
   L-glutamine + H2O → L-glutamate + Ammonium  (cytosol)
   Genes: ERR2221194.contigs.RAST.CDS.4337

6. glutamate dehydrogenase (NADP) (GLUDy), EC 1.4.1.4
   L-glutamate + H2O + NADP+ ⇌ 2-Oxoglutarate + H+ + NADPH + Ammonium  (cytosol)
   Genes: ERR2221194.contigs.RAST.CDS.2562

7. L-Glutamate:NADP+ oxidoreductase (transaminating) (GLUOX), EC 1.4.1.13
   2 L-glutamate + NADP+ ⇌ 2-Oxoglutarate + L-glutamine + H+ + NADPH  (cytosol)
   Genes: ERR2221194.contigs.RAST.CDS.1380 and (ERR2221194.contigs.RAST.CDS.3688 or ERR2221194.contigs.RAST.CDS.1379)

8. 1-pyrroline-5-carboxylate dehydrogenase (P5CD), EC 1.5.1.12
   1-Pyrroline-5-carboxylate + 2 H2O + NAD+ → L-glutamate + H+ + NADH  (cytosol)
   Genes: ERR2221194.contigs.RAST.CDS.2417

9. 1-pyrroline-5-carboxylate dehydrogenase (PUTA3), EC 1.5.1.12
   L-Glutamate 5-semialdehyde + H2O + NAD+ → L-glutamate + 2 H+ + NADH  (cytosol)
   Genes: ERR2221194.contigs.RAST.CDS.2417

Genes: ERR2221194.contigs.RAST.CDS.4563, ERR2221194.contigs.RAST.CDS.1544, ERR2221194.contigs.RAST.CDS.2562, ERR2221194.contigs.RAST.CDS.4337, ERR2221194.contigs.RAST.CDS.1380, ERR2221194.contigs.RAST.CDS.3688, ERR2221194.contigs.RAST.CDS.1379, ERR2221194.contigs.RAST.CDS.1452, ERR2221194.contigs.RAST.CDS.2417